Pathway: DNA replication - Mycoplasma amphoriforme
KEGG pathway mamp03030
Organism: Mycoplasma amphoriforme (Prokaryotes > Bacteria > Mycoplasmatota > Mycoplasma)
Genes are placed on KEGG's reference pathway by orthology. The organism may not use every step.
Class: Genetic Information Processing > Replication and repair

Genes
* MAMA39_05910: unnamed protein product [K02337; EC 2.7.7.7]
* MAMA39_00950: unnamed protein product [K03763; EC 2.7.7.7]
* MAMA39_04070: unnamed protein product [K02343; EC 2.7.7.7]
* MAMA39_02540: unnamed protein product [K02341; EC 2.7.7.7]
* MAMA39_06270: unnamed protein product [K02340; EC 2.7.7.7]
* MAMA39_02470: unnamed protein product [K02338; EC 2.7.7.7]
* MAMA39_03480: unnamed protein product [K02314; EC 5.6.2.3]
* MAMA39_06710: unnamed protein product [K02316; EC 2.7.7.101]
* MAMA39_03460: unnamed protein product [K03111]
* MAMA39_06920: unnamed protein product [K03470; EC 3.1.26.4]
* MAMA39_01930: unnamed protein product [K03471; EC 3.1.26.4]
* MAMA39_03120: unnamed protein product [K01972; EC 6.5.1.2]
